Organism: Caballeronia terrestris. Proteins placed by automatic annotation (unreviewed entries).

Member: 6-carboxytetrahydropterin synthase (EC 4.1.2.50). Genes: AWB67_03758 (A0A158JEL0)
  7,8-dihydroneopterin 3'-triphosphate + H2O = 6-carboxy-5,6,7,8-tetrahydropterin + triphosphate + acetaldehyde + 2 H(+) [RHEA:27966]
Member: 7-carboxy-7-deazaguanine synthase (EC 4.3.99.3). Genes: queE (AWB67_03757, A0A158JFR0)
  6-carboxy-5,6,7,8-tetrahydropterin + H(+) = 7-carboxy-7-carbaguanine + NH4(+) [RHEA:27974]
Member: 7-cyano-7-deazaguanine synthase (EC 6.3.4.20). Genes: queC (AWB67_03756, A0A158JEL9)
  7-carboxy-7-carbaguanine + NH4(+) + 2 ATP = 7-cyano-7-carbaguanine + 2 AMP + 2 diphosphate + 2 H(+) [RHEA:27982]

Pathway: 7-cyano-7-deazaguanine biosynthesis (purine metabolism) in Caballeronia terrestris.
